A KEGG organism pathway
Organism: Pseudomonas hamedanensis (Prokaryotes > Bacteria > other Gammaproteobacteria > Pseudomonas)
Genes are placed on KEGG's reference pathway by orthology. The organism may not use every step.
Only part of this genome's gene assignments is listed here.

[Reaction sequence 1]
1) 5-Phospho-alpha-D-ribose 1-diphosphate + L-Glutamine => 5-Phosphoribosylamine. 5-Phosphoribosylamine + Diphosphate + L-Glutamate <=> L-Glutamine + 5-Phospho-alpha-D-ribose 1-diphosphate + H2O (R01072, EC 2.4.2.14). Catalysed by amidophosphoribosyltransferase: purF (HU739_008070).
2) 5-Phosphoribosylamine => 5'-Phosphoribosylglycinamide. ATP + 5-Phosphoribosylamine + Glycine <=> ADP + Orthophosphate + 5'-Phosphoribosylglycinamide (R04144, EC 6.3.4.13). Catalysed by phosphoribosylamine---glycine ligase: purD (HU739_014475).
3) 5'-Phosphoribosylglycinamide => 5'-Phosphoribosyl-N-formylglycinamide. 10-Formyltetrahydrofolate + 5'-Phosphoribosylglycinamide <=> Tetrahydrofolate + 5'-Phosphoribosyl-N-formylglycinamide (R04325, EC 2.1.2.2). Catalysed by phosphoribosylglycinamide formyltransferase 1: purN (HU739_009445). Alternatively: Formate + ATP + 5'-Phosphoribosylglycinamide <=> ADP + Orthophosphate + 5'-Phosphoribosyl-N-formylglycinamide (R06974, EC 6.3.1.21). Catalysed by phosphoribosylglycinamide formyltransferase 2: purT (HU739_012425).
4) 5'-Phosphoribosyl-N-formylglycinamide => 2-(Formamido)-N1-(5'-phosphoribosyl)acetamidine. ATP + 5'-Phosphoribosyl-N-formylglycinamide + L-Glutamine + H2O <=> ADP + Orthophosphate + 2-(Formamido)-N1-(5'-phosphoribosyl)acetamidine + L-Glutamate (R04463, EC 6.3.5.3). Catalysed by phosphoribosylformylglycinamidine synthase: purL (HU739_012495).
5) 2-(Formamido)-N1-(5'-phosphoribosyl)acetamidine => Aminoimidazole ribotide. ATP + 2-(Formamido)-N1-(5'-phosphoribosyl)acetamidine <=> ADP + Orthophosphate + Aminoimidazole ribotide (R04208, EC 6.3.3.1). Catalysed by phosphoribosylformylglycinamidine cyclo-ligase: purM (HU739_009440).
6) Aminoimidazole ribotide => 5-Carboxyamino-1-(5-phospho-D-ribosyl)imidazole. ATP + Aminoimidazole ribotide + HCO3- <=> ADP + Orthophosphate + 5-Carboxyamino-1-(5-phospho-D-ribosyl)imidazole (R07404, EC 6.3.4.18). Catalysed by 5-(carboxyamino)imidazole ribonucleotide synthase: HU739_018150.
7) 5-Carboxyamino-1-(5-phospho-D-ribosyl)imidazole <=> 1-(5-Phospho-D-ribosyl)-5-amino-4-imidazolecarboxylate (R07405, EC 5.4.99.18). Catalysed by 5-(carboxyamino)imidazole ribonucleotide mutase: purE (HU739_018145).
8) 1-(5-Phospho-D-ribosyl)-5-amino-4-imidazolecarboxylate <=> 1-(5'-Phosphoribosyl)-5-amino-4-(N-succinocarboxamide)-imidazole. ATP + 1-(5-Phospho-D-ribosyl)-5-amino-4-imidazolecarboxylate + L-Aspartate <=> ADP + Orthophosphate + 1-(5'-Phosphoribosyl)-5-amino-4-(N-succinocarboxamide)-imidazole (R04591, EC 6.3.2.6). Catalysed by phosphoribosylaminoimidazole-succinocarboxamide synthase: HU739_010725.
9) 1-(5'-Phosphoribosyl)-5-amino-4-(N-succinocarboxamide)-imidazole <=> 1-(5'-Phosphoribosyl)-5-amino-4-imidazolecarboxamide. 1-(5'-Phosphoribosyl)-5-amino-4-(N-succinocarboxamide)-imidazole <=> Fumarate + 1-(5'-Phosphoribosyl)-5-amino-4-imidazolecarboxamide (R04559, EC 4.3.2.2). Catalysed by adenylosuccinate lyase: purB (HU739_001475).
10) 1-(5'-Phosphoribosyl)-5-amino-4-imidazolecarboxamide => 1-(5'-Phosphoribosyl)-5-formamido-4-imidazolecarboxamide. 10-Formyltetrahydrofolate + 1-(5'-Phosphoribosyl)-5-amino-4-imidazolecarboxamide <=> Tetrahydrofolate + 1-(5'-Phosphoribosyl)-5-formamido-4-imidazolecarboxamide (R04560, EC 2.1.2.3). Catalysed by phosphoribosylaminoimidazolecarboxamide formyltransferase / IMP cyclohydrolase: purH (HU739_014470).
11) 1-(5'-Phosphoribosyl)-5-formamido-4-imidazolecarboxamide <=> IMP. IMP + H2O <=> 1-(5'-Phosphoribosyl)-5-formamido-4-imidazolecarboxamide (R01127, EC 3.5.4.10). Catalysed by phosphoribosylaminoimidazolecarboxamide formyltransferase / IMP cyclohydrolase: purH.

[Reaction sequence 2 (genes listed for only part of it)]
1) AMP => IMP. Reaction R00181.
2) IMP => Inosine. IMP + H2O <=> Inosine + Orthophosphate (R01126, EC 3.1.3.5, 3.1.3.-). Catalysed by 5'-nucleotidase: HU739_020675; 5'/3'-nucleotidase: surE (HU739_011870); GMP/IMP 5'-nucleotidase: yrfG (HU739_016245).
3) From the substrate of step 1: AMP => Adenosine. AMP + H2O <=> Adenosine + Orthophosphate (R00183, EC 3.1.3.5). Catalysed by 5'-nucleotidase: HU739_020675; 5'/3'-nucleotidase: surE.
4) Adenosine => Inosine. Adenosine + H2O <=> Inosine + Ammonia (R01560, EC 3.5.4.4). Catalysed by purine-nucleoside/S-methyl-5'-thioadenosine phosphorylase / adenosine deaminase: pgeF (HU739_024895).
5) Inosine <=> Hypoxanthine. Inosine + Orthophosphate <=> Hypoxanthine + alpha-D-Ribose 1-phosphate (R01863, EC 2.4.2.1). Catalysed by purine-nucleoside/S-methyl-5'-thioadenosine phosphorylase / adenosine deaminase: pgeF; purine/pyrimidine-nucleoside phosphorylase: HU739_020410.
6) Hypoxanthine => Xanthine. Hypoxanthine + NAD+ + H2O <=> Xanthine + NADH + H+ (R01768, EC 1.17.1.4). Catalysed by xanthine dehydrogenase YagR molybdenum-binding subunit: HU739_007025; xanthine dehydrogenase YagS FAD-binding subunit: HU739_007020; xanthine dehydrogenase small subunit: xdhA (HU739_008590); xanthine dehydrogenase large subunit: xdhB (HU739_008595); xanthine dehydrogenase YagT iron-sulfur-binding subunit: paoA (HU739_007015).
7) Xanthine => Urate. Xanthine + NAD+ + H2O <=> Urate + NADH + H+ (R02103, EC 1.17.1.4). Catalysed by xanthine dehydrogenase YagR molybdenum-binding subunit: HU739_007025; xanthine dehydrogenase YagS FAD-binding subunit: HU739_007020; xanthine dehydrogenase small subunit: xdhA; xanthine dehydrogenase large subunit: xdhB; xanthine dehydrogenase YagT iron-sulfur-binding subunit: paoA.

[Reaction sequence 3]
1) IMP => Xanthosine 5'-phosphate. IMP + NAD+ + H2O <=> Xanthosine 5'-phosphate + NADH + H+ (R01130, EC 1.1.1.205). Catalysed by IMP dehydrogenase: guaB (HU739_023620).
2) Xanthosine 5'-phosphate => GMP. ATP + Xanthosine 5'-phosphate + Ammonia <=> AMP + Diphosphate + GMP (R01230, EC 6.3.5.2). Catalysed by GMP synthase (glutamine-hydrolysing): HU739_017735, guaA (HU739_023615). Alternatively: ATP + Xanthosine 5'-phosphate + L-Glutamine + H2O <=> AMP + Diphosphate + GMP + L-Glutamate (R01231, EC 6.3.5.2). Catalysed by GMP synthase (glutamine-hydrolysing): HU739_017735, guaA.
3) GMP <=> GDP. ATP + GMP <=> ADP + GDP (R00332, EC 2.7.4.8). Catalysed by guanylate kinase: gmk (HU739_018535).
4) GDP <=> GTP. ATP + GDP <=> ADP + GTP (R00330, EC 2.7.4.6). Catalysed by nucleoside-diphosphate kinase: ndk (HU739_023700).

[Reaction sequence 4]
1) IMP => N6-(1,2-Dicarboxyethyl)-AMP. GTP + IMP + L-Aspartate <=> GDP + Orthophosphate + N6-(1,2-Dicarboxyethyl)-AMP (R01135, EC 6.3.4.4). Catalysed by adenylosuccinate synthase: HU739_014900.
2) N6-(1,2-Dicarboxyethyl)-AMP => AMP. N6-(1,2-Dicarboxyethyl)-AMP <=> Fumarate + AMP (R01083, EC 4.3.2.2). Catalysed by adenylosuccinate lyase: purB.
3) AMP <=> ADP. ATP + AMP <=> 2 ADP (R00127, EC 2.7.4.3). Catalysed by adenylate kinase: adk (HU739_012160).
4) ADP <=> ATP. ATP + NDP <=> ADP + Nucleoside triphosphate (R00331, EC 2.7.4.6). Catalysed by nucleoside-diphosphate kinase: ndk.

[Reaction sequence 5]
1) ADP => dADP. dADP + Thioredoxin disulfide + H2O <=> Thioredoxin + ADP (R02017, EC 1.17.4.1). Catalysed by ribonucleoside-diphosphate reductase alpha chain: HU739_021865; ribonucleoside-diphosphate reductase beta chain: HU739_022130.
2) dADP <=> dATP. ATP + dADP <=> ADP + dATP (R01137, EC 2.7.4.6). Catalysed by nucleoside-diphosphate kinase: ndk.
3) New starting compound: GDP => dGDP. dGDP + Thioredoxin disulfide + H2O <=> GDP + Thioredoxin (R02019, EC 1.17.4.1). Catalysed by ribonucleoside-diphosphate reductase alpha chain: HU739_021865; ribonucleoside-diphosphate reductase beta chain: HU739_022130.
4) dGDP <=> dGTP. ATP + dGDP <=> ADP + dGTP (R01857, EC 2.7.4.6). Catalysed by nucleoside-diphosphate kinase: ndk.
5) New starting compound: CDP => dCDP. dCDP + Thioredoxin disulfide + H2O <=> Thioredoxin + CDP (R02024, EC 1.17.4.1). Catalysed by ribonucleoside-diphosphate reductase alpha chain: HU739_021865; ribonucleoside-diphosphate reductase beta chain: HU739_022130.
6) dCDP => dCTP. ATP + dCDP <=> ADP + dCTP (R02326, EC 2.7.4.6). Catalysed by nucleoside-diphosphate kinase: ndk.
7) New starting compound: UDP => dUDP. dUDP + Thioredoxin disulfide + H2O <=> Thioredoxin + UDP (R02018, EC 1.17.4.1). Catalysed by ribonucleoside-diphosphate reductase alpha chain: HU739_021865; ribonucleoside-diphosphate reductase beta chain: HU739_022130.
8) dUDP => dUTP. ATP + dUDP <=> ADP + dUTP (R02331, EC 2.7.4.6). Catalysed by nucleoside-diphosphate kinase: ndk.

[Reaction sequence 6]
1) GMP => Guanosine. GMP + H2O <=> Guanosine + Orthophosphate (R01227, EC 3.1.3.5, 3.1.3.-). Catalysed by 5'-nucleotidase: HU739_020675; 5'/3'-nucleotidase: surE; GMP/IMP 5'-nucleotidase: yrfG.
2) Guanosine <=> Guanine. Guanosine + Orthophosphate <=> Guanine + alpha-D-Ribose 1-phosphate (R02147, EC 2.4.2.1). Catalysed by purine-nucleoside/S-methyl-5'-thioadenosine phosphorylase / adenosine deaminase: pgeF; purine/pyrimidine-nucleoside phosphorylase: HU739_020410.
3) Guanine => Xanthine. Guanine + H2O <=> Xanthine + Ammonia (R01676, EC 3.5.4.3). Catalysed by guanine deaminase: guaD (HU739_008605).
4) Xanthine => Urate. Reaction R02103 (HU739_007025, HU739_007020, xdhA, xdhB, paoA), as in step 7 of reaction sequence 2.

[Reaction sequence 7 (genes listed for only part of it)]
1) Xanthine => Urate. Reaction R02103 (HU739_007025, HU739_007020, xdhA, xdhB, paoA), as in step 7 of reaction sequence 2.
2) Urate => 5-Hydroxyisourate. Reaction R02106 or R09514.
3) 5-Hydroxyisourate => 5-Hydroxy-2-oxo-4-ureido-2,5-dihydro-1H-imidazole-5-carboxylate. 5-Hydroxyisourate + H2O <=> 5-Hydroxy-2-oxo-4-ureido-2,5-dihydro-1H-imidazole-5-carboxylate (R06601, EC 3.5.2.17). Catalysed by 5-hydroxyisourate hydrolase: uraH (HU739_009060), uraH (HU739_016430).
4) 5-Hydroxy-2-oxo-4-ureido-2,5-dihydro-1H-imidazole-5-carboxylate => (S)-Allantoin. 5-Hydroxy-2-oxo-4-ureido-2,5-dihydro-1H-imidazole-5-carboxylate <=> (S)-Allantoin + CO2 (R06604, EC 4.1.1.97). Catalysed by 2-oxo-4-hydroxy-4-carboxy-5-ureidoimidazoline decarboxylase: uraD (HU739_009070).
5) (S)-Allantoin <=> Allantoate. (S)-Allantoin + H2O <=> Allantoate (R02425, EC 3.5.2.5). Catalysed by allantoinase: puuE (HU739_009065).
6) Allantoate <=> Urea. Allantoate + H2O <=> (S)-Ureidoglycolate + Urea (R02422, EC 3.5.3.4). Catalysed by allantoicase: alc (HU739_009075).

[Further reactions]
D-Ribose 5-phosphate => 5-Phospho-alpha-D-ribose 1-diphosphate. ATP + D-Ribose 5-phosphate <=> AMP + 5-Phospho-alpha-D-ribose 1-diphosphate (R01049, EC 2.7.6.1). Catalysed by ribose-phosphate pyrophosphokinase: HU739_024435.
1-(5'-Phosphoribosyl)-5-amino-4-imidazolecarboxamide <=> 5-Amino-4-imidazolecarboxyamide. 1-(5'-Phosphoribosyl)-5-amino-4-imidazolecarboxamide + Diphosphate <=> 5-Amino-4-imidazolecarboxyamide + 5-Phospho-alpha-D-ribose 1-diphosphate (R04378, EC 2.4.2.7). Catalysed by adenine phosphoribosyltransferase: HU739_008515.
AMP => Adenine. AMP + H2O <=> Adenine + D-Ribose 5-phosphate (R00182, EC 3.2.2.4). Catalysed by AMP nucleosidase: amn (HU739_025375); pyrimidine/purine-5'-nucleotide nucleosidase: ppnN (HU739_006075).
Adenine => Hypoxanthine. Adenine + H2O <=> Hypoxanthine + Ammonia (R01244, EC 3.5.4.2). Catalysed by adenine deaminase: HU739_014190.
Hypoxanthine => IMP. IMP + Diphosphate <=> Hypoxanthine + 5-Phospho-alpha-D-ribose 1-diphosphate (R01132, EC 2.4.2.8). Catalysed by hypoxanthine phosphoribosyltransferase: HU739_024300.
dAMP <=> dADP. ATP + dAMP <=> ADP + dADP (R01547, EC 2.7.4.3). Catalysed by adenylate kinase: adk.
dAMP <=> Deoxyadenosine. dAMP + H2O <=> Deoxyadenosine + Orthophosphate (R02088, EC 3.1.3.5). Catalysed by 5'-nucleotidase: HU739_020675; 5'/3'-nucleotidase: surE.
AMP <=> Adenine. AMP + Diphosphate <=> Adenine + 5-Phospho-alpha-D-ribose 1-diphosphate (R00190, EC 2.4.2.7). Catalysed by adenine phosphoribosyltransferase: HU739_008515.
Adenosine <=> Adenine. Adenosine + Orthophosphate <=> Adenine + alpha-D-Ribose 1-phosphate (R01561, EC 2.4.2.1). Catalysed by purine-nucleoside/S-methyl-5'-thioadenosine phosphorylase / adenosine deaminase: pgeF; purine/pyrimidine-nucleoside phosphorylase: HU739_020410.
Xanthine => Xanthosine 5'-phosphate. Xanthosine 5'-phosphate + Diphosphate <=> Xanthine + 5-Phospho-alpha-D-ribose 1-diphosphate (R02142, EC 2.4.2.22, 2.4.2.8). Catalysed by hypoxanthine phosphoribosyltransferase: HU739_024300; xanthine phosphoribosyltransferase: HU739_018715.
Xanthosine 5'-phosphate => Xanthosine. Xanthosine 5'-phosphate + H2O <=> Xanthosine + Orthophosphate (R02719, EC 3.1.3.5). Catalysed by 5'-nucleotidase: HU739_020675; 5'/3'-nucleotidase: surE.
Xanthosine <=> Xanthine. Xanthosine + Orthophosphate <=> Xanthine + alpha-D-Ribose 1-phosphate (R02297, EC 2.4.2.1). Catalysed by purine/pyrimidine-nucleoside phosphorylase: HU739_020410.
(S)-Allantoin <=> (R)(-)-Allantoin (R03925, EC 5.1.99.3). Catalysed by allantoin racemase: HU739_008810.
(S)-Ureidoglycolate <=> Urea + Glyoxylate. (S)-Ureidoglycolate <=> Glyoxylate + Urea (R00776, EC 4.3.2.3). Catalysed by ureidoglycolate lyase: HU739_009080.
Urea => HCO3- + Ammonia. Urea + 2 H2O <=> HCO3- + 2 Ammonia (R13420, EC 3.5.1.5). Catalysed by urease subunit alpha: ureC (HU739_014620); urease subunit beta: HU739_014615; urease subunit gamma: ureA (HU739_014600).
Carbamoyl phosphate => HCO3- + Ammonia. ATP + Ammonia + HCO3- <=> ADP + Carbamoyl phosphate + H2O (R00150, EC 2.7.2.2). Catalysed by carbamate kinase: arcC (HU739_022610).
P1,P4-Bis(5'-adenosyl)tetraphosphate => ADP. P1,P4-Bis(5'-adenosyl)tetraphosphate + H2O <=> 2 ADP (R00125, EC 3.6.1.41). Catalysed by bis(5'-nucleosyl)-tetraphosphatase (symmetrical): HU739_026425.
ATP => AMP. ATP + H2O <=> AMP + Diphosphate (R00087, EC 3.6.1.9). Catalysed by nucleoside triphosphate diphosphatase: mazG (HU739_021715).
ATP => 3',5'-Cyclic AMP. ATP <=> 3',5'-Cyclic AMP + Diphosphate (R00089, EC 4.6.1.1). Catalysed by adenylate cyclase, class 1: HU739_018835.
3',5'-Cyclic AMP => AMP. 3',5'-Cyclic AMP + H2O <=> AMP (R00191, EC 3.1.4.53). Catalysed by 3',5'-cyclic-AMP phosphodiesterase: cpdA (HU739_015080).
Guanine => GMP. GMP + Diphosphate <=> Guanine + 5-Phospho-alpha-D-ribose 1-diphosphate (R01229, EC 2.4.2.22, 2.4.2.8). Catalysed by hypoxanthine phosphoribosyltransferase: HU739_024300; xanthine phosphoribosyltransferase: HU739_018715.
dGTP => dGMP. dGTP + H2O <=> dGMP + Diphosphate (R01855, EC 3.6.1.-). Catalysed by XTP/dITP diphosphohydrolase: rdgB (HU739_019595).
dGMP <=> Deoxyguanosine. dGMP + H2O <=> Deoxyguanosine + Orthophosphate (R01968, EC 3.1.3.5). Catalysed by 5'-nucleotidase: HU739_020675; 5'/3'-nucleotidase: surE.
dGMP <=> dGDP. ATP + dGMP <=> ADP + dGDP (R02090, EC 2.7.4.8). Catalysed by guanylate kinase: gmk.
N6-Succino-2-amino-2'-deoxyadenylate => dZMP. N6-Succino-2-amino-2'-deoxyadenylate <=> dZMP + Fumarate (R12851, EC 4.3.2.2). Catalysed by adenylosuccinate lyase: purB.
dZMP => dZDP. dZMP + ATP <=> dZDP + ADP (R12852, EC 2.7.4.8). Catalysed by guanylate kinase: gmk.
dZDP => dZTP. dZDP + ATP <=> dZTP + ADP (R12853, EC 2.7.4.6). Catalysed by nucleoside-diphosphate kinase: ndk.
dGTP => Deoxyguanosine. dGTP + H2O <=> Deoxyguanosine + Triphosphate (R01856, EC 3.1.5.1). Catalysed by dGTPase: HU739_020515.
GTP => GMP. GTP + H2O <=> GMP + Diphosphate (R00426, EC 3.6.1.9). Catalysed by nucleoside triphosphate diphosphatase: mazG.
GTP => Guanosine 3'-diphosphate 5'-triphosphate. ATP + GTP <=> AMP + Guanosine 3'-diphosphate 5'-triphosphate (R00429, EC 2.7.6.5). Catalysed by GTP pyrophosphokinase: relA (HU739_021720); GTP diphosphokinase / guanosine-3',5'-bis(diphosphate) 3'-diphosphatase: spoT (HU739_018525).
Guanosine 3'-diphosphate 5'-triphosphate <=> Guanosine 3',5'-bis(diphosphate). Guanosine 3'-diphosphate 5'-triphosphate + H2O <=> Guanosine 3',5'-bis(diphosphate) + Orthophosphate (R03409, EC 3.6.1.11, 3.6.1.40). Catalysed by exopolyphosphatase / guanosine-5'-triphosphate,3'-diphosphate pyrophosphatase: ppx (HU739_018980).
Guanosine 3',5'-bis(diphosphate) <=> GDP. Guanosine 3',5'-bis(diphosphate) + H2O <=> GDP + Diphosphate (R00336, EC 3.1.7.2). Catalysed by GTP diphosphokinase / guanosine-3',5'-bis(diphosphate) 3'-diphosphatase: spoT.
GTP => 3',5'-Cyclic GMP. GTP <=> 3',5'-Cyclic GMP + Diphosphate (R00434, EC 4.6.1.1). Catalysed by adenylate cyclase, class 1: HU739_018835.
IDP <=> ITP. ATP + IDP <=> ADP + ITP (R00722, EC 2.7.4.6). Catalysed by nucleoside-diphosphate kinase: ndk.
ITP => IMP. ITP + H2O <=> IMP + Diphosphate (R00720, EC 3.6.1.66). Catalysed by XTP/dITP diphosphohydrolase: rdgB; nucleoside triphosphate diphosphatase: mazG.
ADP-ribose => D-Ribose 5-phosphate. ADP-ribose + H2O <=> AMP + D-Ribose 5-phosphate (R01054, EC 3.6.1.13, 3.6.1.-). Catalysed by ADP-ribose diphosphatase: HU739_015090; ADP compounds hydrolase: nudE (HU739_016240).
alpha-D-Ribose 1-phosphate <=> D-Ribose 5-phosphate (R01057, EC 5.4.2.2). Catalysed by phosphoglucomutase: pgm (HU739_003945); phosphomannomutase / phosphoglucomutase: HU739_018575.
XTP => Xanthosine 5'-phosphate. XTP + H2O <=> Xanthosine 5'-phosphate + Diphosphate (R02720, EC 3.6.1.66). Catalysed by XTP/dITP diphosphohydrolase: rdgB.
dIDP <=> dITP. ATP + dIDP <=> ADP + dITP (R03530, EC 2.7.4.6). Catalysed by nucleoside-diphosphate kinase: ndk.
dITP => 2'-Deoxyinosine 5'-phosphate. dITP + H2O <=> 2'-Deoxyinosine 5'-phosphate + Diphosphate (R03531, EC 3.6.1.66). Catalysed by XTP/dITP diphosphohydrolase: rdgB.
3'-AMP => Adenosine. 3'-AMP + H2O <=> Adenosine + Orthophosphate (R01562, EC 3.1.3.6). Catalysed by 5'/3'-nucleotidase: surE.
Guanosine 3'-phosphate => Guanosine. Guanosine 3'-phosphate + H2O <=> Guanosine + Orthophosphate (R02148, EC 3.1.3.6). Catalysed by 5'/3'-nucleotidase: surE.
Sulfate => Adenylyl sulfate. ATP + Sulfate <=> Diphosphate + Adenylyl sulfate (R00529, EC 2.7.7.4). Catalysed by bifunctional enzyme CysN/CysC: cysN (HU739_013100); sulfate adenylyltransferase subunit 2: cysD (HU739_013105).
Adenylyl sulfate => 3'-Phosphoadenylyl sulfate. ATP + Adenylyl sulfate <=> ADP + 3'-Phosphoadenylyl sulfate (R00509, EC 2.7.1.25). Catalysed by adenylylsulfate kinase: cysC (HU739_020870); bifunctional enzyme CysN/CysC: cysN.

This pathway is Purine metabolism - Pseudomonas hamedanensis.
KEGG pathway phv00230
Class: Metabolism > Nucleotide metabolism

[Modules complete in this genome]
De novo purine biosynthesis, PRPP + glutamine => IMP (M00048)
Adenine ribonucleotide biosynthesis, IMP => ADP,ATP (M00049)
Guanine ribonucleotide biosynthesis, IMP => GDP,GTP (M00050)
Deoxyribonucleotide biosynthesis, ADP/GDP/CDP/UDP => dATP/dGTP/dCTP/dUTP (M00053)
PRPP biosynthesis, ribose-5P => PRPP (M00005)
Guanine ribonucleotide degradation, GMP => Urate (M00959)
Adenine ribonucleotide degradation, AMP => Urate (M00958)
